Folate biosynthesis in Furfurilactobacillus rossiae L1

Genome GCF_013394005.1 (Bacilli); 7 of 9 orthologous groups present.

- FolE, GTP cyclohydrolase I (COG0302; EC 3.5.4.16): LROSL1_RS05285 (WP_161001484.1, 193 aa)
  GTP + H2O = 7,8-dihydroneopterin 3'-triphosphate + formate + H(+)
- NIF3, GTP cyclohydrolase II (COG0327; EC 3.5.4.16): LROSL1_RS07085 (WP_178914184.1, 266 aa)
  GTP + H2O = 7,8-dihydroneopterin 3'-triphosphate + formate + H(+)
- FolB, Dihydroneopterin aldolase (COG1539; EC 4.1.2.25): LROSL1_RS05275 (WP_017261636.1, 121 aa)
  7,8-dihydroneopterin = 6-hydroxymethyl-7,8-dihydropterin + glycolaldehyde
- FolK, 7,8-dihydro-6-hydroxymethylpterin-pyrophosphokinase (COG0801; EC 2.7.6.3): LROSL1_RS05280 (WP_225440574.1, 157 aa)
  6-hydroxymethyl-7,8-dihydropterin + ATP = (7,8-dihydropterin-6-yl)methyl diphosphate + AMP + H(+)
- FolP, Dihydropteroate synthase (COG0294; EC 2.5.1.15): LROSL1_RS05300 (WP_178913964.1, 386 aa)
  (7,8-dihydropterin-6-yl)methyl diphosphate + 4-aminobenzoate = 7,8-dihydropteroate + diphosphate
- FolC, Folylpolyglutamate synthase/Dihydrofolate synthase (COG0285; EC 6.3.2.12;EC 6.3.2.17): LROSL1_RS05290 (WP_178913962.1, 445 aa), LROSL1_RS09335 (WP_178914420.1, 443 aa)
  7,8-dihydropteroate + L-glutamate + ATP = 7,8-dihydrofolate + ADP + phosphate + H(+); (6S)-5,6,7,8-tetrahydrofolyl-(gamma-L-Glu)(n) + L-glutamate + ATP = (6S)-5,6,7,8-tetrahydrofolyl-(gamma-L-Glu)(n+1) + ADP + phosphate + H(+)
- FolA, Dihydrofolate reductase (COG0262; EC 1.5.1.3): LROSL1_RS06950 (WP_017261914.1, 164 aa), LROSL1_RS11780 (WP_178914694.1, 167 aa)
  (6S)-5,6,7,8-tetrahydrofolate + NADP(+) = 7,8-dihydrofolate + NADPH + H(+)
Not found in this genome: FolE2 (COG1469), PhoA (COG1785)
